Organism: Panicum hallii
Source: MapMan bin assignment (PLAZA 5.0)

Genes assigned to this bin (3):
- Pahal.1G421600
- Pahal.2G276500
- Pahal.4G293200

MapMan bin: Protein homeostasis > protein quality control > Hsp60 chaperone system > Hsp60-co-chaperone (Hsp20)
Identifier: 19.1.7.2
Parent bin: Protein homeostasis > protein quality control > Hsp60 chaperone system
